Glycerophospholipid metabolism - Pseudomonas silvicola
KEGG pathway psiv00564
Organism: Pseudomonas silvicola (Prokaryotes > Bacteria > other Gammaproteobacteria > Pseudomonas)
Derived from the reference map by orthology, which does not show that the pathway is active here.
Only part of this genome's gene assignments is listed here.
Class: Metabolism > Lipid metabolism

Phosphatidylethanolamine (PE) biosynthesis, PA => PS => PE (module M00093, complete in this genome):
Step 1: Phosphatidate => CDP-diacylglycerol. Reaction R01799.
Step 2: CDP-diacylglycerol => Phosphatidylserine. CDP-diacylglycerol + L-Serine <=> CMP + Phosphatidylserine (R01800, EC 2.7.8.8). Catalysed by CDP-diacylglycerol---serine O-phosphatidyltransferase: pssA (LZ023_00165).
Step 3: Phosphatidylserine => Phosphatidylethanolamine. Phosphatidylserine <=> Phosphatidylethanolamine + CO2 (R02055, EC 4.1.1.65). Catalysed by phosphatidylserine decarboxylase: asd (LZ023_01515).

Further reactions:
  sn-Glycerol 3-phosphate <=> Glycerone phosphate. sn-Glycerol 3-phosphate + FAD <=> Glycerone phosphate + FADH2 (R00848, EC 1.1.5.3). Catalysed by glycerol-3-phosphate dehydrogenase: glpD (LZ023_31665).
  sn-Glycerol 3-phosphate => 1-Acyl-sn-glycerol 3-phosphate. sn-Glycerol 3-phosphate + Acyl-CoA <=> 1-Acyl-sn-glycerol 3-phosphate + CoA (R00851, EC 2.3.1.15). Catalysed by glycerol-3-phosphate O-acyltransferase: plsB (LZ023_11570).
  sn-Glycerol 3-phosphate => 1-Acyl-sn-glycerol 3-phosphate. Acyl phosphate + sn-Glycerol 3-phosphate <=> 1-Acyl-sn-glycerol 3-phosphate + Orthophosphate (R12241, EC 2.3.1.275). Catalysed by acyl phosphate:glycerol-3-phosphate acyltransferase: plsY (LZ023_07250).
  Ethanolamine <=> Acetaldehyde. Ethanolamine <=> Acetaldehyde + Ammonia (R00749, EC 4.3.1.7). Catalysed by ethanolamine ammonia-lyase large subunit: LZ023_19210; ethanolamine ammonia-lyase small subunit: eutC (LZ023_19215).
  CDP-diacylglycerol => Phosphatidylglycerophosphate. CDP-diacylglycerol + sn-Glycerol 3-phosphate <=> CMP + Phosphatidylglycerophosphate (R01801, EC 2.7.8.5). Catalysed by CDP-diacylglycerol---glycerol-3-phosphate 3-phosphatidyltransferase: pgsA (LZ023_27470).

Modules complete in this genome:
  Phosphatidylethanolamine (PE) biosynthesis, PA => PS => PE (M00093)
